# Vesicle trafficking > post-Golgi trafficking > clathrin coated vesicle (CCV) machinery > AP-5 cargo adaptor complex > large subunit zeta (AP5Z)

Organism: Cardamine hirsuta
Source: MapMan bin assignment (PLAZA 5.0)

Genes assigned to this bin (1):
- CARHR090140

Identifier: 22.3.1.6.1
Parent bin: Vesicle trafficking > post-Golgi trafficking > clathrin coated vesicle (CCV) machinery > AP-5 cargo adaptor complex
